Secondary metabolism > terpenoids > terpene biosynthesis
Salvia bowleyana, MapMan bin assignment (PLAZA 5.0)

Identifier: 9.1.4
Parent bin: Secondary metabolism > terpenoids
Child terms with annotated genes: Secondary metabolism > terpenoids > terpene biosynthesis > mono-/sesquiterpene-/diterpene synthase (49); Secondary metabolism > terpenoids > terpene biosynthesis > triterpenoid synthase (10)

Secondary metabolism > terpenoids > terpene biosynthesis > mono-/sesquiterpene-/diterpene synthase (49):
SalBow2G0233 SalBow2G0567 SalBow2G0584 SalBow2G0754 SalBow2G0859 SalBow2G1063 SalBow2G1238 SalBow2G1744 SalBow2G1907 SalBow2G2911 SalBow3G1384 SalBow3G2447 SalBow3G3734 SalBow3G4251 SalBow4G0938 SalBow4G2652 SalBow5G0749 SalBow5G1911 SalBow6G0817 SalBow6G1696 SalBow6G2848 SalBow6G3211 SalBow6G4036 SalBow6G4200 SalBow6G4413
SalBow6G4531 SalBow6G5694 SalBow6G5957 SalBow6G6771 SalBow6G7149 SalBow7G0910 SalBow7G1463 SalBow7G1703 SalBow7G2006 SalBow7G4083 SalBow8G0285 SalBow8G0311 SalBow8G0755 SalBow8G1404 SalBow8G1902 SalBow8G2333 SalBow8G2905 SalBow8G4056 SalBow8G4960 SalBow8G4967 SalBow8G5010 SalBow8G5114 SalBow8G5219 SalBow8G5612

Secondary metabolism > terpenoids > terpene biosynthesis > triterpenoid synthase (10):
SalBow5G5381 SalBow5G0351 SalBow8G3165 SalBow6G0376 SalBow5G3276 SalBow8G2232 SalBow5G3541 SalBow5G3831 SalBow6G2077 SalBow6G1298
